One subsystem of EMBL GEMs Bacillus circulans NBRC 13626, a genome-scale metabolic model of Bacillus circulans NBRC 13626: 12 reactions and 18 genes.
The model file names no subsystems; reactions are grouped by the subsystem or pathway that their identifiers have in BiGG, VMH, KEGG or MetaCyc, so a group may be only a fragment of its pathway.

- 2-Dehydro-3-deoxy-D-gluconate 6-phosphate → Glyceraldehyde 3-phosphate + Pyruvate in the cytosol. 2-dehydro-3-deoxy-phosphogluconate aldolase (EC 4.1.2.55), encoded by FOC77_RS23015 [WP_047941994_1] or FOC77_RS22765 [WP_061799212_1] or FOC77_RS08665 [WP_061799794_1].
- Glyceraldehyde 3-phosphate + Sedoheptulose 7-phosphate ⇌ D-Erythrose 4-phosphate + D-Fructose 6-phosphate in the cytosol. Transaldolase (EC 2.2.1.2), encoded by FOC77_RS07645 [WP_061797456_1] or WP_061799433.1.
- Sedoheptulose 1,7-bisphosphate ⇌ Dihydroxyacetone phosphate + D-Erythrose 4-phosphate in the cytosol. Sedoheptulose 1,7-bisphosphate D-glyceraldehyde-3-phosphate-lyase (EC 4.1.2.13), encoded by FOC77_RS21815 [WP_047943851_1].
- D-Erythrose 4-phosphate + D-Xylulose 5-phosphate ⇌ D-Fructose 6-phosphate + Glyceraldehyde 3-phosphate in the cytosol. Transketolase (EC 2.2.1.1), encoded by tkt [WP_047944817_1] or (FOC77_RS06655 [WP_047942785_1] and WP_082810013.1).
- Alpha-D-Ribose 5-phosphate + D-Xylulose 5-phosphate ⇌ Glyceraldehyde 3-phosphate + Sedoheptulose 7-phosphate in the cytosol. Transketolase (EC 2.2.1.1), encoded by tkt [WP_047944817_1] or (FOC77_RS06655 [WP_047942785_1] and WP_082810013.1).
- ATP + Sedoheptulose 7-phosphate → ADP + H+ + Sedoheptulose 1,7-bisphosphate in the cytosol. Phosphofructokinase (s7p) (EC 2.7.1.11), encoded by WP_047943919.1.
- D-Glucose 6-phosphate + NADP+ ⇌ 6-phospho-D-glucono-1,5-lactone + H+ + NADPH in the cytosol. Glucose 6-phosphate dehydrogenase (EC 1.1.1.49), encoded by WP_082138255.1.
- 6-phospho-D-glucono-1,5-lactone + H2O → 6-Phospho-D-gluconate + H+ in the cytosol. 6-phosphogluconolactonase (EC 3.1.1.31), encoded by FOC77_RS05070 [WP_061800634_1].
- 6-Phospho-D-gluconate + NADP+ → CO2 + NADPH + D-Ribulose 5-phosphate in the cytosol. Phosphogluconate dehydrogenase (EC 1.1.1.44), encoded by gndA [WP_047941097_1] or gnd [WP_061797411_1].
- D-Ribulose 5-phosphate ⇌ D-Xylulose 5-phosphate in the cytosol. Ribulose 5-phosphate 3-epimerase (EC 5.1.3.1), encoded by rpe [WP_047941947_1] or rpe [WP_061797355_1].
- Alpha-D-Ribose 5-phosphate ⇌ D-Ribulose 5-phosphate in the cytosol. Ribose-5-phosphate isomerase (EC 5.3.1.6), encoded by rpiB [WP_047943918_1] or rpiA [WP_061800385_1] or rpiB [WP_082138413_1].
- D-Glucose 6-phosphate ⇌ Beta D glucose 6 phosphate in the cytosol. Glucose 6 phosphate isomerase (EC 5.3.1.9), encoded by FOC77_RS19720 [WP_061799020_1].

Genes: FOC77_RS23015, FOC77_RS22765, FOC77_RS08665, FOC77_RS21815, WP_082138255.1, FOC77_RS19720, gndA, gnd, WP_047943919.1, FOC77_RS05070, rpe, rpiB, rpiA, FOC77_RS07645, WP_061799433.1, tkt, FOC77_RS06655, WP_082810013.1

Subsystem: Pentose phosphate pathway